MapMan bin: Protein biosynthesis > ribosome biogenesis > rRNA biosynthesis > post-transcriptional rRNA modification > pseudouridylation > H/ACA small nucleolar ribonucleoprotein (snoRNP) rRNA pseudouridylation complex > non-core component Nhp2/Naf1
Species: Beta vulgaris subsp. vulgaris
Database: MapMan bin assignment (MapMan store resource 534)
Identifier: 17.1.1.2.2.1.4
Parent bin: Protein biosynthesis > ribosome biogenesis > rRNA biosynthesis > post-transcriptional rRNA modification > pseudouridylation > H/ACA small nucleolar ribonucleoprotein (snoRNP) rRNA pseudouridylation complex

Genes assigned to this bin (1):
- bv5_122020_uahu
